Organism: Drosophila melanogaster

Inferred computationally, by protein orthology, from the curated human pathway; names of forms and residue numbers follow that pathway's proteins.

Steps in order:

Step 1. ASRGL1 hydrolyses aspartame to L-Asp, L-Phe, MeOH
Reaction: H2O + aspartame -> L-Asp + MeOH + L-Phe
Takes place in: cytosol
Catalysed by: ASRGL1 heterodimer, omega peptidase activity (EC 3.4.19.2, 3.4.19.1)
Where:
  aspartame = aspartame zwitterion
  L-Asp = L-aspartate(1-)
  MeOH = methanol
  L-Phe = L-phenylalanine zwitterion
  ASRGL1 heterodimer = complex of ASRGL1(1-167) (CG7860), ASRGL1(168-308) (CG7860)
PMID: 24768817, 19839645, 22861376, 22891768, 8141778
Leads to: step 2, step 5

Step 2. PAH:Fe2+ tetramer hydroxylates L-Phe to L-Tyr
Reaction: BH4 + O2 + L-Phe -> 4aOH-BH4 + L-Tyr
Takes place in: cytosol
Catalysed by: PAH:Fe2+ tetramer, phenylalanine 4-monooxygenase activity (EC 1.14.16.1)
Where:
  BH4 = sapropterin
  4aOH-BH4 = 4a-hydroxy-L-erythro-5,6,7,8-tetrahydrobiopterin
  L-Tyr = L-tyrosine zwitterion
  PAH:Fe2+ tetramer = complex of 4 PAH (Hn), 4 Fe2+
PMID: 8889590, 9642259, 12126628
Leads to: step 3
Leads on, in another pathway, to: TAT deaminates tyrosine

Step 3. 4a-hydroxytetrahydrobiopterin => q-dihydrobiopterin + H2O
Reaction: 4aOH-BH4 -> H2O + qDHB
Takes place in: cytosol
Catalysed by: PCBD1 tetramer, 4-alpha-hydroxytetrahydrobiopterin dehydratase activity (EC 4.2.1.96)
Where:
  qDHB = (6R)-L-erythro-6,7-dihydrobiopterin
  PCBD1 tetramer = complex of 4 Pcd
PMID: 7744010, 8444860, 8352282
Leads to: step 4

Step 4. q-dihydrobiopterin + NADH + H+ => tetrahydrobiopterin + NAD+
Reaction: qDHB + NADH + H+ -> NAD + BH4
Takes place in: cytosol
Catalysed by: QDPR dimer, 6,7-dihydropteridine reductase activity (EC 1.5.1.34)
Where:
  QDPR dimer = complex of 2 Dhpr
PMID: 3033643, 8262916
Leads to: step 2

Step 5. phenylalanine + pyruvate => keto-phenylpyruvate + alanine
Reaction: PYR + L-Phe -> L-Ala + kPPV
Takes place in: cytosol
Catalysed by: PXLP-KYAT1 dimer, L-phenylalanine:pyruvate transaminase activity (EC 2.6.1.58)
Where:
  PYR = pyruvate
  L-Ala = L-alanine zwitterion
  kPPV = keto-phenylpyruvate
  PXLP-KYAT1 dimer = complex of 2 Kyat {N6-pyridoxal phosphate-L-lysine at 247}
PMID: 8294935, 19338303, 7883047, 15364907

Members (5): CG7860, Dhpr, Hn, Kyat, Pcd

These steps make up the pathway: Phenylalanine metabolism
Reactome R-DME-8964208; GO: obsolete L-phenylalanine metabolic process (GO:0006558)

Parent pathway: Phenylalanine and tyrosine metabolism